Cellular respiration > tricarboxylic acid cycle > succinate dehydrogenase complex > components > membrane-anchor component SDH3
Triticum dicoccoides, MapMan bin assignment (PLAZA 5.0)

Identifier: 2.3.6.1.3
Parent bin: Cellular respiration > tricarboxylic acid cycle > succinate dehydrogenase complex > components

Genes assigned to this bin (3):
- LOC119354298 (succinate dehydrogenase subunit 3-2, mitochondrial-like)
- LOC119363463 (succinate dehydrogenase subunit 3-2, mitochondrial-like)
- TRIDC2AG080530
